LPS core biosynthesis in Methylobacter tundripaludum

Class: Bacterial outer membrane biogenesis. Proteins placed by automatic annotation (unreviewed entries).

Member: D-glycero-beta-D-manno-heptose-7-phosphate kinase (EC 2.7.1.167); D-glycero-beta-D-manno-heptose 1-phosphate adenylyltransferase (EC 2.7.7.70). Genes: hldE (B0F88_107176, A0A2S6H2E4)
  D-glycero-beta-D-manno-heptose 7-phosphate + ATP = D-glycero-beta-D-manno-heptose 1,7-bisphosphate + ADP + H(+) [RHEA:27473]
  D-glycero-beta-D-manno-heptose 1-phosphate + ATP + H(+) = ADP-D-glycero-beta-D-manno-heptose + diphosphate [RHEA:27465]
Member: lipid IVA 3-deoxy-D-manno-octulosonic acid transferase (EC 2.4.99.12). Genes: B0F88_10996 (A0A2S6GXR9)
  lipid IVA (E. coli) + CMP-3-deoxy-beta-D-manno-octulosonate = alpha-Kdo-(2->6)-lipid IVA (E. coli) + CMP + H(+) [RHEA:28066]
